# Quorum sensing - Phaeobacter sp. G2
KEGG pathway phae02024
Organism: Phaeobacter sp. G2 (Prokaryotes > Bacteria > Alphaproteobacteria > Phaeobacter)
Genes are placed on KEGG's reference pathway by orthology. The organism may not use every step.
Class: Cellular Processes > Cellular community - prokaryotes

Quorum sensing (QS) is a regulatory system that allows bacteria to share information about cell density and adjust gene expression accordingly. All QS bacteria produce and release chemical signal molecules called autoinducers (AIs) that increase in concentration as a function of cell density. The most commonly studied AIs belong to one of the following three categories: acylated homoserine lactones, also referred to as AI-1, used by Gram-negative bacteria; peptide signals, used by Gram-positive bacteria; and AI-2, used by both Gram-negative and Gram-positive bacteria. QS can be divided into at least 4 steps: production of AIs by the bacterial cell; release of AIs, either actively or passively, into the surrounding environment; recognition of AIs by specific receptors; and leading to changes in gene regulation once they exceed a threshold concentration. The processes controlled by QS include virulence, competence, conjugation, antibiotic production, motility, sporulation, and biofilm formation.

[Interactions and regulation (reference wiring, genes placed by orthology)]
N1037_15715 [crp] induces expression of N1037_22905 [zur].

[Genes]
hfq (N1037_11420): (GenBank) RNA chaperone Hfq [K03666]
trpE (N1037_12540): (GenBank) anthranilate synthase component I [K01657; EC 4.1.3.27]
N1037_12550: aminodeoxychorismate/anthranilate synthase component II [K01658; EC 4.1.3.27]
N1037_12315: 3-deoxy-7-phosphoheptulonate synthase class II [K01626; EC 2.5.1.54]
N1037_18235: 3-deoxy-7-phosphoheptulonate synthase [K01626; EC 2.5.1.54]
N1037_04475: LuxR family transcriptional regulator [K25873]
N1037_00200: extracellular solute-binding protein [K02055]
N1037_17730: extracellular solute-binding protein [K02055]
N1037_00190: ABC transporter permease [K02053]
N1037_00195: ABC transporter permease [K02054]
N1037_00205: ABC transporter ATP-binding protein [K02052]
N1037_02255: substrate-binding domain-containing protein [K01999]
N1037_05120: ABC transporter substrate-binding protein [K01999]
N1037_05895: amino acid ABC transporter substrate-binding protein [K01999]
N1037_06110: ABC transporter substrate-binding protein [K01999]
N1037_07930: branched-chain amino acid ABC transporter substrate-binding protein [K01999]
N1037_10460: substrate-binding protein [K01999]
N1037_12325: ABC transporter substrate-binding protein [K01999]
N1037_16925: ABC transporter substrate-binding protein [K01999]
N1037_16980: ABC transporter substrate-binding protein [K01999]
N1037_19350: ABC transporter substrate-binding protein [K01999]
N1037_20290: ABC transporter substrate-binding protein [K01999]
N1037_20415: ABC transporter substrate-binding protein [K01999]
N1037_20420: ABC transporter substrate-binding protein [K01999]
N1037_23165: ABC transporter substrate-binding protein [K01999]
N1037_02240: branched-chain amino acid ABC transporter permease [K01997]
N1037_05125: branched-chain amino acid ABC transporter permease [K01997]
N1037_05900: branched-chain amino acid ABC transporter permease [K01997]
N1037_06105: branched-chain amino acid ABC transporter permease [K01997]
N1037_07935: branched-chain amino acid ABC transporter permease [K01997]
N1037_10455: branched-chain amino acid ABC transporter permease [K01997]
N1037_12345: branched-chain amino acid ABC transporter permease [K01997]
N1037_16910: branched-chain amino acid ABC transporter permease [K01997]
N1037_17005: branched-chain amino acid ABC transporter permease [K01997]
N1037_19365: branched-chain amino acid ABC transporter permease [K01997]
N1037_20280: branched-chain amino acid ABC transporter permease [K01997]
N1037_20435: branched-chain amino acid ABC transporter permease [K01997]
N1037_23190: branched-chain amino acid ABC transporter permease [K01997]
N1037_02235: branched-chain amino acid ABC transporter permease [K01998]
N1037_05130: branched-chain amino acid ABC transporter permease [K01998]
N1037_05905: branched-chain amino acid ABC transporter permease [K01998]
N1037_06100: branched-chain amino acid ABC transporter permease [K01998]
N1037_07940: branched-chain amino acid ABC transporter permease [K01998]
N1037_12350: branched-chain amino acid ABC transporter permease [K01998]
N1037_16905: branched-chain amino acid ABC transporter permease [K01998]
N1037_17000: branched-chain amino acid ABC transporter permease [K01998]
N1037_19355: branched-chain amino acid ABC transporter permease [K01998]
N1037_20285: branched-chain amino acid ABC transporter permease [K01998]
N1037_20430: branched-chain amino acid ABC transporter permease [K01998]
N1037_23185: branched-chain amino acid ABC transporter permease [K01998]
N1037_02250: ABC transporter ATP-binding protein [K01995]
N1037_05135: ABC transporter ATP-binding protein [K01995]
N1037_05910: ABC transporter ATP-binding protein [K01995]
N1037_06095: ABC transporter ATP-binding protein [K01995]
N1037_07945: ABC transporter ATP-binding protein [K01995]
N1037_10445: ABC transporter ATP-binding protein [K01995]
N1037_12330: ABC transporter ATP-binding protein [K01995]
N1037_16920: ABC transporter ATP-binding protein [K01995]
N1037_16995: ABC transporter ATP-binding protein [K01995]
N1037_19370: ABC transporter ATP-binding protein [K01995]
N1037_20270: ABC transporter ATP-binding protein [K01995]
N1037_20445: ABC transporter ATP-binding protein [K01995]
N1037_23180: ABC transporter ATP-binding protein [K01995]
N1037_02245: ABC transporter ATP-binding protein [K01996]
N1037_05140: ABC transporter ATP-binding protein [K01996]
N1037_05915: ABC transporter ATP-binding protein [K01996]
N1037_06090: ABC transporter ATP-binding protein [K01996]
N1037_07950: ABC transporter ATP-binding protein [K01996]
N1037_10440: ABC transporter ATP-binding protein [K01996]
N1037_12335: ABC transporter ATP-binding protein [K01996]
N1037_16915: ABC transporter ATP-binding protein [K01996]
N1037_16990: ABC transporter ATP-binding protein [K01996]
N1037_19345: ABC transporter ATP-binding protein [K01996]
N1037_20295: ABC transporter ATP-binding protein [K01996]
N1037_20425: ABC transporter ATP-binding protein [K01996]
N1037_23175: ABC transporter ATP-binding protein [K01996]
N1037_10430: AMP-binding protein [K01897; EC 6.2.1.3]
N1037_16985: long-chain fatty acid--CoA ligase [K01897; EC 6.2.1.3]
N1037_19380: AMP-binding protein [K01897; EC 6.2.1.3]
N1037_20275: AMP-binding protein [K01897; EC 6.2.1.3]
N1037_20440: AMP-binding protein [K01897; EC 6.2.1.3]
N1037_23170: long-chain fatty acid--CoA ligase [K01897; EC 6.2.1.3]
N1037_15715: Crp/Fnr family transcriptional regulator [K10914]
N1037_22905: transcriptional repressor [K09823]
ribA (N1037_01495): (GenBank) GTP cyclohydrolase II [K01497; EC 3.5.4.25]
ribD (N1037_08170): (GenBank) bifunctional diaminohydroxyphosphoribosylaminopyrimidine deaminase/5-amino-6-(5-phosphoribosylamino)uracil reductase RibD [K11752; EC 3.5.4.26, 1.1.1.193]
N1037_00630: ABC transporter substrate-binding protein [K02035]
N1037_01860: ABC transporter substrate-binding protein [K02035]
N1037_07670: ABC transporter substrate-binding protein [K02035]
N1037_09220: peptide ABC transporter substrate-binding protein [K02035]
N1037_11050: ABC transporter substrate-binding protein [K02035]
N1037_11500: extracellular solute-binding protein [K02035]
N1037_15290: ABC transporter substrate-binding protein [K02035]
N1037_17415: ABC transporter substrate-binding protein [K02035]
N1037_19170: ABC transporter substrate-binding protein [K02035]
N1037_01850: ABC transporter permease [K02033]
N1037_07675: ABC transporter permease [K02033]
N1037_09215: ABC transporter permease [K02033]
N1037_11045: ABC transporter permease [K02033]
N1037_15295: ABC transporter permease [K02033]
N1037_17420: ABC transporter permease [K02033]
N1037_19165: ABC transporter permease [K02033]
N1037_01845: ABC transporter permease [K02034]
N1037_07680: ABC transporter permease [K02034]
N1037_09210: ABC transporter permease [K02034]
N1037_11040: ABC transporter permease [K02034]
N1037_15300: ABC transporter permease [K02034]
N1037_17425: ABC transporter permease [K02034]
N1037_19160: ABC transporter permease [K02034]
N1037_01840: dipeptide ABC transporter ATP-binding protein [K02031]
N1037_07685: ABC transporter ATP-binding protein [K02031]
N1037_09225: ABC transporter ATP-binding protein [K02031]
N1037_11035: ABC transporter ATP-binding protein [K02031]
N1037_15305: ABC transporter ATP-binding protein [K02031]
N1037_17410: ABC transporter ATP-binding protein [K02031]
N1037_19155: ABC transporter ATP-binding protein [K02031]
N1037_07690: ATP-binding cassette domain-containing protein [K02032]
yidC (N1037_18145): (GenBank) membrane protein insertase YidC [K03217]
secE (N1037_03225): (GenBank) preprotein translocase subunit SecE [K03073]
secG (N1037_15800): (GenBank) preprotein translocase subunit SecG [K03075]
secY (N1037_18275): (GenBank) preprotein translocase subunit SecY [K03076]
yajC (N1037_10800): (GenBank) preprotein translocase subunit YajC [K03210]
secA (N1037_00590): (GenBank) preprotein translocase subunit SecA [K03070; EC 7.4.2.8]
ftsY (N1037_15665): (GenBank) signal recognition particle-docking protein FtsY [K03110]
secB (N1037_00895): (GenBank) protein-export chaperone SecB [K03071]
ffh (N1037_02440): (GenBank) signal recognition particle protein [K03106; EC 3.6.5.4]
N1037_11935
